Phosphatidylethanolamine biosynthesis in Bacteroides fluxus YIT 12057

Class: Phospholipid metabolism. Proteins placed by automatic annotation (unreviewed entries).

Sub-pathway: phosphatidylethanolamine from CDP-diacylglycerol
Step 2 of 2: phosphatidylserine decarboxylase (EC 4.1.1.65). Genes: psd (HMPREF9446_01452, F3PRV0)
  a 1,2-diacyl-sn-glycero-3-phospho-L-serine + H(+) = a 1,2-diacyl-sn-glycero-3-phosphoethanolamine + CO2 [RHEA:20828]
